Flp/Tad pili in Paremcibacter congregatus ZYLT

Genome GCF_006385135.1 (Alphaproteobacteria); 10 of 12 orthologous groups present.

- CpaA, Flp/Tad pilus assembly peptidase CpaA/TadV (COG4960): FIV45_RS02060 (WP_099472442.1, 179 aa)
- CpaB, Flp/Tad pilus assembly protein CpaB/RcpC (COG3745): FIV45_RS02055 (WP_099472443.1, 314 aa)
- CpaC, Flp/Tad pilus assembly secretin CpaC/RcpA (COG4964): FIV45_RS02050 (WP_099472444.1, 485 aa)
- CpaE, Flp/Tad pilus assembly ATPase CpaE/TadZ, contains N-terminal REC/TadZ_N domain (COG4963): FIV45_RS02040 (WP_099472446.1, 412 aa)
- CpaF, Flp/Tad pilus assembly ATPase CpaF/TadA (COG4962): FIV45_RS02035 (WP_204602171.1, 577 aa), FIV45_RS02800 (WP_165776958.1, 323 aa), FIV45_RS10145 (WP_235868113.1, 323 aa)
- Flp, Flp/Tad pilus pilin protein Flp (COG3847): FIV45_RS02065 (WP_099472441.1, 59 aa), FIV45_RS02070 (WP_099472440.1, 54 aa)
- TadB, Flp/Tad pilus assembly platform protein TadB (COG4965): FIV45_RS02030 (WP_099472447.1, 327 aa)
- TadC, Flp/Tad pilus assembly platform protein TadC (COG2064): FIV45_RS02025 (WP_099472448.1, 323 aa)
- TadD, Flp/Tad pilus assembly pilotin TadD, contains TPR repeats (COG5010): FIV45_RS03220 (WP_099470931.1, 533 aa), FIV45_RS06150 (WP_099471503.1, 573 aa), FIV45_RS07245 (WP_099471703.1, 450 aa), FIV45_RS09270 (WP_099474853.1, 926 aa), FIV45_RS12985 (WP_099475310.1, 459 aa), FIV45_RS13795 (WP_181040081.1, 489 aa), FIV45_RS15010 (WP_099470795.1, 376 aa), FIV45_RS15395 (WP_099473176.1, 606 aa), FIV45_RS17245 (WP_099472960.1, 308 aa)
- TadE, Flp/Tad pilus assembly protein TadE/TadG (TadG includes C-terminal von Willebrand factor A (vWFA) domain) (COG4961): FIV45_RS02015 (WP_099472450.1, 204 aa), FIV45_RS02020 (WP_139932292.1, 213 aa), FIV45_RS14365 (WP_099475051.1, 154 aa), FIV45_RS14370 (WP_099475050.1, 146 aa)
Not found in this genome: RcpB (COG6008), TadF (COG6007)
